Tetrahydrobiopterin biosynthesis in Trichechus manatus latirostris

Class: Cofactor biosynthesis. Proteins placed by automatic annotation (unreviewed entries).

Other members. Genes: PTS (A0A2Y9DWV3)
